Organism: Triticum dicoccoides
Source: MapMan bin assignment (PLAZA 5.0)

Genes assigned to this bin (2):
- TRIDC2BG022620
- TRIDC2AG018790

MapMan bin: Protein modification > phosphorylation > protein kinase (Haspin)
Identifier: 18.4.11
Parent bin: Protein modification > phosphorylation
